Exchange/demand reaction in Stobaculum longum ACC2
Subsystem of AGORA2 Stobaculum longum ACC2, a genome-scale metabolic model of Stobaculum longum ACC2, version 2.01. It holds 113 reactions and 109 genes.
Reactions are grouped by the subsystem they have in other AGORA2 strains.

1. Demand for ATP, Cytosolic (DM_atp_c_)
   ATP + H2O -> ADP + H+ + phosphate  (cytoplasm)

2. DNA replication (dreplication)
   -> DNA replication  (cytoplasm)
   Genes: (HMPREF9623_RS10670 or HMPREF9623_RS02905) and unknown gene and HMPREF9623_RS05755 and HMPREF9623_RS06245 and HMPREF9623_RS10565 and (HMPREF9623_RS00165 or HMPREF9623_RS08605) and HMPREF9623_RS02895 and HMPREF9623_RS09240 and HMPREF9623_RS00780 and unknown gene and HMPREF9623_RS01350 and HMPREF9623_RS09740 and HMPREF9623_RS05760 and HMPREF9623_RS09910 and unknown gene and (HMPREF9623_RS02970 or HMPREF9623_RS05775) and HMPREF9623_RS10600 and unknown gene and (HMPREF9623_RS02250 or HMPREF9623_RS08810 or HMPREF9623_RS10145) and HMPREF9623_RS00985 and HMPREF9623_RS00475 and HMPREF9623_RS05405 and (HMPREF9623_RS05770 or HMPREF9623_RS02975)

3. Protein biosynthesis (pbiosynthesis)
   -> Protein biosynthesis  (cytoplasm)
   Genes: HMPREF9623_RS05225 and HMPREF9623_RS05230 and HMPREF9623_RS04360 and HMPREF9623_RS04045 and HMPREF9623_RS02755 and HMPREF9623_RS00840 and HMPREF9623_RS00625 and HMPREF9623_RS01960 and HMPREF9623_RS01280 and HMPREF9623_RS01530 and HMPREF9623_RS04140 and HMPREF9623_RS02265 and HMPREF9623_RS01540 and HMPREF9623_RS05060 and HMPREF9623_RS00170 and HMPREF9623_RS03135 and HMPREF9623_RS09930 and HMPREF9623_RS05390 and HMPREF9623_RS09750 and unknown gene and HMPREF9623_RS04145 and unknown genes and HMPREF9623_RS00505 and HMPREF9623_RS04115 and HMPREF9623_RS01315 and HMPREF9623_RS04090 and HMPREF9623_RS04150 and HMPREF9623_RS01735 and HMPREF9623_RS04155 and HMPREF9623_RS01955 and HMPREF9623_RS06145 and HMPREF9623_RS01290 and HMPREF9623_RS04130 and unknown gene and HMPREF9623_RS04170 and unknown gene and HMPREF9623_RS04080 and HMPREF9623_RS03475 and HMPREF9623_RS04075 and HMPREF9623_RS05675 and HMPREF9623_RS05750 and HMPREF9623_RS04100 and HMPREF9623_RS04110 and HMPREF9623_RS01840 and (HMPREF9623_RS08230 or HMPREF9623_RS05255) and HMPREF9623_RS02270 and unknown gene and HMPREF9623_RS04070 and HMPREF9623_RS01310 and (HMPREF9623_RS09040 or HMPREF9623_RS08630) and HMPREF9623_RS00790 and HMPREF9623_RS04095 and HMPREF9623_RS10665 and HMPREF9623_RS04165 and HMPREF9623_RS04035 and HMPREF9623_RS04040 and HMPREF9623_RS05475 and HMPREF9623_RS06670 and HMPREF9623_RS00525 and HMPREF9623_RS02750 and HMPREF9623_RS02650 and HMPREF9623_RS04020 and HMPREF9623_RS04135 and HMPREF9623_RS00455 and HMPREF9623_RS03910 and HMPREF9623_RS04160 and HMPREF9623_RS06140 and HMPREF9623_RS03240 and HMPREF9623_RS04085 and HMPREF9623_RS05235 and HMPREF9623_RS04125 and HMPREF9623_RS04120 and HMPREF9623_RS10675 and HMPREF9623_RS01445 and HMPREF9623_RS04105 and HMPREF9623_RS04030

4. RNA transcription (rtranscription)
   -> RNA transcription  (cytoplasm)
   Genes: HMPREF9623_RS06135 and HMPREF9623_RS11165 and (HMPREF9623_RS07120 or HMPREF9623_RS04025) and HMPREF9623_RS05280 and unknown genes and HMPREF9623_RS06130 and HMPREF9623_RS01795 and HMPREF9623_RS01240 and HMPREF9623_RS00470 and (HMPREF9623_RS00520 or HMPREF9623_RS09360) and unknown genes

Boundary reactions, cytoplasm, leaves the system: 4-Hydroxy-benzyl alcohol; 5-deoxyribose; Biotin.

Boundary reactions, cytoplasm, both ways: 4,5-dihydroxy-2,3-pentanedione; Produced biomass; Peptidoglycan polymer (n-1 subunits).

Boundary reactions, extracellular, both ways: meso-2,6-Diaminoheptanedioate; Acetate; N-acetyl-D-glucosamine; Adenosylcobalamin; D-alanine; L-alanine; L-alanyl-L-aspartate; L-alanyl-L-glutamine; L-alanyl-L-glutamate; L-alanylglycine; L-alanyl-L-histidine; L-alanyl-L-leucine; L-alanyl-L-threonine; Arbutin; L-arginine; Arsenobetaine; Biotin; Butyrate; calcium(2+); Cob(I)alamin; Cob(II)alamin; Cadmium; L-cysteinylglycine; Chloride; Carbon dioxide; Co2+; Cu2+; L-cysteine; Fe2+; Fe3+; Folate; Formate; D-Fructose; D-Galactose; galactitol; D-Glucosamine; D-glucose; L-glutamine; L-glutamate; Glycyl-L-asparagine; Glycyl-L-aspartate; glycine betaine; Gly-Cys; Glycyl-L-glutamine; Glycyl-L-glutamate; Glycylleucine; Glycyl-L-methionine; Glycylphenylalanine; Glycylproline; Glycyl-L-tyrosine; proton; Water; Hg2+; L-histidine; Hypoxanthine; L-isoleucine; Isocaproate; Isovalerate, 3-Methylbutanoate; potassium; L-lactate; L-leucine; Maltose; D-Mannose; D-Methionine; L-methionine; L-methionyl-L-alanine; L-methionine-R-sulfoxide; L-Methionine Sulfoxide; magnesium; Mn2+; D-Mannitol; Menaquinone 7; Sodium; Nicotinate; Ammonium; Nitrate; O2; octadecanoate (n-C18:0); Ornithine; Lead; L-phenylalanine; Protoheme; hydrogenphosphate; (R)-Pantothenate; L-proline; Putrescine; Riboflavin; Salicin; D-glucitol; L-serine; Siroheme; sulfate; Spermidine; Succinate; Sucrose; Taurine; Thiamin; Thymidine; Trehalose; L-tyrosine; uracil; L-valine; Zinc.

Genes: HMPREF9623_RS10670, HMPREF9623_RS02905, HMPREF9623_RS05755, HMPREF9623_RS06245, HMPREF9623_RS10565, HMPREF9623_RS00165, HMPREF9623_RS08605, HMPREF9623_RS02895, HMPREF9623_RS09240, HMPREF9623_RS00780, HMPREF9623_RS01350, HMPREF9623_RS09740, HMPREF9623_RS05760, HMPREF9623_RS09910, HMPREF9623_RS02970, HMPREF9623_RS05775, HMPREF9623_RS10600, HMPREF9623_RS02250, HMPREF9623_RS08810, HMPREF9623_RS10145, HMPREF9623_RS00985, HMPREF9623_RS00475, HMPREF9623_RS05405, HMPREF9623_RS05770, HMPREF9623_RS02975, HMPREF9623_RS05225, HMPREF9623_RS05230, HMPREF9623_RS04360, HMPREF9623_RS04045, HMPREF9623_RS02755, HMPREF9623_RS00840, HMPREF9623_RS00625, HMPREF9623_RS01960, HMPREF9623_RS01280, HMPREF9623_RS01530, HMPREF9623_RS04140, HMPREF9623_RS02265, HMPREF9623_RS01540, HMPREF9623_RS05060, HMPREF9623_RS00170, HMPREF9623_RS03135, HMPREF9623_RS09930, HMPREF9623_RS05390, HMPREF9623_RS09750, HMPREF9623_RS04145, HMPREF9623_RS00505, HMPREF9623_RS04115, HMPREF9623_RS01315, HMPREF9623_RS04090, HMPREF9623_RS04150, HMPREF9623_RS01735, HMPREF9623_RS04155, HMPREF9623_RS01955, HMPREF9623_RS06145, HMPREF9623_RS01290, HMPREF9623_RS04130, HMPREF9623_RS04170, HMPREF9623_RS04080, HMPREF9623_RS03475, HMPREF9623_RS04075, HMPREF9623_RS05675, HMPREF9623_RS05750, HMPREF9623_RS04100, HMPREF9623_RS04110, HMPREF9623_RS01840, HMPREF9623_RS08230, HMPREF9623_RS05255, HMPREF9623_RS02270, HMPREF9623_RS04070, HMPREF9623_RS01310, HMPREF9623_RS09040, HMPREF9623_RS08630, HMPREF9623_RS00790, HMPREF9623_RS04095, HMPREF9623_RS10665, HMPREF9623_RS04165, HMPREF9623_RS04035, HMPREF9623_RS04040, HMPREF9623_RS05475, HMPREF9623_RS06670, HMPREF9623_RS00525, HMPREF9623_RS02750, HMPREF9623_RS02650, HMPREF9623_RS04020, HMPREF9623_RS04135, HMPREF9623_RS00455, HMPREF9623_RS03910, HMPREF9623_RS04160, HMPREF9623_RS06140, HMPREF9623_RS03240, HMPREF9623_RS04085, HMPREF9623_RS05235, HMPREF9623_RS04125, HMPREF9623_RS04120, HMPREF9623_RS10675, HMPREF9623_RS01445, HMPREF9623_RS04105, HMPREF9623_RS04030, HMPREF9623_RS06135, HMPREF9623_RS11165, HMPREF9623_RS07120, HMPREF9623_RS04025, HMPREF9623_RS05280, HMPREF9623_RS06130, HMPREF9623_RS01795, HMPREF9623_RS01240, HMPREF9623_RS00470, HMPREF9623_RS00520, HMPREF9623_RS09360